Organism: Secale cereale
Source: MapMan bin assignment (PLAZA 5.0)

Genes assigned to this bin (4):
GWHGASIY003800, GWHGASIY000566, GWHGASIY005730, GWHGASIY006085

MapMan bin: Cytoskeleton organisation > microfilament network > actin-membrane compartment interaction > NET-type actin-membrane nexus protein families > actin-binding protein (NET2)
Identifier: 20.2.5.1.2
Parent bin: Cytoskeleton organisation > microfilament network > actin-membrane compartment interaction > NET-type actin-membrane nexus protein families
